A KEGG organism pathway
Organism: Hyalella azteca (Eukaryotes > Animals > other Arthropods > Crustaceans)
Derived from the reference map by orthology, which does not show that the pathway is active here.

[Reaction sequence 1]
Step 1: Acetyl-CoA <=> Acetoacetyl-CoA. 2 Acetyl-CoA <=> CoA + Acetoacetyl-CoA (R00238, EC 2.3.1.9). Catalysed by acetyl-CoA C-acetyltransferase: Acat1 (108680775), Acat2 (108683391).
Step 2: Acetoacetyl-CoA + Acetyl-CoA => (S)-3-Hydroxy-3-methylglutaryl-CoA. (S)-3-Hydroxy-3-methylglutaryl-CoA + CoA <=> Acetyl-CoA + H2O + Acetoacetyl-CoA (R01978, EC 2.3.3.10). Catalysed by hydroxymethylglutaryl-CoA synthase: 108676709.
Step 3: (S)-3-Hydroxy-3-methylglutaryl-CoA => (R)-Mevalonate. (R)-Mevalonate + CoA + 2 NADP+ <=> (S)-3-Hydroxy-3-methylglutaryl-CoA + 2 NADPH + 2 H+ (R02082, EC 1.1.1.34). Catalysed by hydroxymethylglutaryl-CoA reductase (NADPH): Hmgcr (108677200).
Step 4: (R)-Mevalonate => (R)-5-Phosphomevalonate. ATP + (R)-Mevalonate <=> ADP + (R)-5-Phosphomevalonate (R02245, EC 2.7.1.36). Catalysed by mevalonate kinase: 108665811.
Step 5: (R)-5-Phosphomevalonate => (R)-5-Diphosphomevalonate. ATP + (R)-5-Phosphomevalonate <=> ADP + (R)-5-Diphosphomevalonate (R03245, EC 2.7.4.2). Catalysed by phosphomevalonate kinase: 108675332.
Step 6: (R)-5-Diphosphomevalonate => Isopentenyl diphosphate. ATP + (R)-5-Diphosphomevalonate <=> ADP + Orthophosphate + Isopentenyl diphosphate + CO2 (R01121, EC 4.1.1.33). Catalysed by diphosphomevalonate decarboxylase: Mvd (108669398).
Step 7: Isopentenyl diphosphate <=> Dimethylallyl diphosphate (R01123, EC 5.3.3.2). Catalysed by isopentenyl-diphosphate Delta-isomerase: Idi (108675103).

[Reaction sequence 2]
Step 1: Dimethylallyl diphosphate + Isopentenyl diphosphate => Geranyl diphosphate. Dimethylallyl diphosphate + Isopentenyl diphosphate <=> Diphosphate + Geranyl diphosphate (R01658, EC 2.5.1.1). Catalysed by farnesyl diphosphate synthase: Fpps (108666830); geranylgeranyl diphosphate synthase, type III: qm (108682461).
Step 2: Geranyl diphosphate + Isopentenyl diphosphate => trans,trans-Farnesyl diphosphate. Geranyl diphosphate + Isopentenyl diphosphate <=> Diphosphate + trans,trans-Farnesyl diphosphate (R02003, EC 2.5.1.10). Catalysed by farnesyl diphosphate synthase: Fpps; geranylgeranyl diphosphate synthase, type III: qm.
Step 3: trans,trans-Farnesyl diphosphate + Isopentenyl diphosphate => Geranylgeranyl diphosphate. trans,trans-Farnesyl diphosphate + Isopentenyl diphosphate <=> Diphosphate + Geranylgeranyl diphosphate (R02061, EC 2.5.1.29). Catalysed by geranylgeranyl diphosphate synthase, type III: qm.

[Further reactions]
trans,trans-Farnesyl diphosphate => ditrans,polycis-Polyprenyl diphosphate. trans,trans-Farnesyl diphosphate + n Isopentenyl diphosphate <=> ditrans,polycis-Polyprenyl diphosphate + n Diphosphate (R05556, EC 2.5.1.87). Catalysed by ditrans,polycis-polyprenyl diphosphate synthase: 108665957, 108672440; dehydrodolichyl diphosphate syntase complex subunit NUS1: 108674141.
trans,trans-Farnesyl diphosphate => all-trans-Decaprenyl diphosphate. trans,trans-Farnesyl diphosphate + 7 Isopentenyl diphosphate <=> all-trans-Decaprenyl diphosphate + 7 Diphosphate (R09249, EC 2.5.1.91). Catalysed by decaprenyl-diphosphate synthase subunit 1: qless (108672914), 108672915; decaprenyl-diphosphate synthase subunit 2: Pdss2 (108683245).
trans,trans-Farnesyl diphosphate => S-Farnesyl protein. trans,trans-Farnesyl diphosphate + Protein-cysteine <=> S-Farnesyl protein + Diphosphate (R09844, EC 2.5.1.58). Catalysed by protein farnesyltransferase subunit beta: Fntb (108682172); protein farnesyltransferase/geranylgeranyltransferase type-1 subunit alpha: Fnta (108669691).
S-Farnesyl protein => Protein C-terminal S-farnesyl-L-cysteine. S-Farnesyl protein + H2O <=> Protein C-terminal S-farnesyl-L-cysteine + Peptide (R09845, EC 3.4.24.84). Catalysed by STE24 endopeptidase: 108670562; intramembrane prenyl-peptidase: Sras (108683032).
Protein C-terminal S-farnesyl-L-cysteine => Protein C-terminal S-farnesyl-L-cysteine methyl ester. S-Adenosyl-L-methionine + Protein C-terminal S-farnesyl-L-cysteine <=> S-Adenosyl-L-homocysteine + Protein C-terminal S-farnesyl-L-cysteine methyl ester (R04496, EC 2.1.1.100). Catalysed by protein-S-isoprenylcysteine O-methyltransferase: ste14 (108667756).
Farnesylcysteine => 2-trans,6-trans-Farnesal. Farnesylcysteine + Oxygen + H2O <=> 2-trans,6-trans-Farnesal + L-Cysteine + Hydrogen peroxide (R09562, EC 1.8.3.5, 1.8.3.6). Catalysed by prenylcysteine oxidase / farnesylcysteine lyase: 108678704.

The pathway described above: Terpenoid backbone biosynthesis - Hyalella azteca
KEGG pathway hazt00900
Class: Metabolism > Metabolism of terpenoids and polyketides

[Modules complete in this genome]
C10-C20 isoprenoid biosynthesis, non-plant eukaryotes (M00367)
C5 isoprenoid biosynthesis, mevalonate pathway (M00095)
